Gut microbiome atlas model msp_0604: Cysteine and methionine metabolism
Organism: Dorea sp. CAG:105 (metagenomic species pangenome msp_0604)
32 reactions.
The model file names no subsystems; reactions are grouped by the subsystem or pathway that their identifiers have in BiGG, VMH, KEGG or MetaCyc, so a group may be only a fragment of its pathway.

1. serine O-acetyltransferase (rxn00423), EC 2.3.1.30
   Acetyl-CoA + L-Serine → CoA + O-Acetyl-L-serine  (cytosol)

2. O3-Acetyl-L-serine acetate-lyase (adding hydrogen sulfide) (rxn00649), EC 2.5.1.47, 2.5.1.65, 4.2.99.8
   H2S + O-Acetyl-L-serine → Acetate + H+ + L-Cysteine  (cytosol)

3. O-Acetyl-L-homoserine succinate-lyase (adding cysteine) (rxn02302), EC 2.5.1.49, 4.2.99.9
   L-Cysteine + O-Acetyl-L-homoserine ⇌ Acetate + Cystathionine  (cytosol)

4. L-Cysteine L-homocysteine-lyase (deaminating) (rxn00566), EC 4.1.99.1, 4.4.1.1, 4.4.1.8
   H2O + L-Cysteine → NH3 + Pyruvate + H2S  (cytosol)

5. L-Cystine Lysteine-lyase (deaminating) (rxn01735), EC 4.4.1.1, 4.4.1.8
   H2O + L-Cystine ⇌ NH3 + Pyruvate + Thiocysteine  (cytosol)

6. 3-sulfolactate bisulfite-lyase (rxn07449), EC 4.4.1.24
   3-Sulfolactate ⇌ Pyruvate + Sulfite  (cytosol)

7. 3-Mercaptopyruvate:cyanide sulfurtransferase (rxn02229), EC 2.8.1.2
   Sulfite + Mercaptopyruvate → Pyruvate + H+ + H2S2O3  (cytosol)

8. O-Acetyl-L-homoserine acetate-lyase (adding methanethiol) (rxn06078), EC 2.5.1.49
   H2S2O3 + O-Acetyl-L-homoserine + trdrd → Acetate + Sulfite + Homocysteine + trdox  (cytosol)

9. 5-Methyltetrahydrofolate:L-homocysteine S-methyltransferase (rxn00693), EC 2.1.1.13, 2.1.1.14
   5-Methyltetrahydrofolate + Homocysteine → L-Methionine + Tetrahydrofolate  (cytosol)

10. ATP:L-methione S-adenosyltransferase (rxn00126), EC 2.5.1.6
   H2O + ATP + L-Methionine ⇌ Phosphate + PPi + S-Adenosyl-L-methionine  (cytosol)

11. S-Adenosyl-L-methionine carboxy-lyase (rxn00127), EC 4.1.1.50
   S-Adenosyl-L-methionine + H+ → CO2 + S-Adenosylmethioninamine  (cytosol)

12. S-Adenosylmethioninamine:putrescine 3-aminopropyltransferase (rxn01406), EC 2.5.1.16
   Putrescine + S-Adenosylmethioninamine → H+ + 5-Methylthioadenosine + Spermidine  (cytosol)

13. Methylthioadenosine methylthioribohydrolase (rxn01021), EC 3.2.2.16, 3.2.2.9
   H2O + 5-Methylthioadenosine ⇌ Adenine + 5-Methylthio-D-ribose  (cytosol)

14. S-Adenosyl-L-homocysteine homocysteinylribohydrolase (rxn00143), EC 3.2.2.9
   H2O + S-Adenosyl-homocysteine ⇌ Adenine + S-Ribosylhomocysteine  (cytosol)

15. ATP:S5-methyl-5-thio-D-ribose 1-phosphotransferase (rxn02894), EC 2.7.1.100
   ATP + 5-Methylthio-D-ribose → ADP + methylthioribose-1-phosphate  (cytosol)

16. 5-Methylthio-5-deoxy-D-ribose-1-phosphate ketol-isomerase (rxn03057), EC 5.3.1.23
   methylthioribose-1-phosphate ⇌ methylthioribulose-1-phosphate  (cytosol)

17. S-Methyl-5-thio-D-ribulose-1-phosphate hydro-lyase (rxn05104), EC 4.2.1.109
   methylthioribulose-1-phosphate → H2O + 2,3-diketo5-methylthio-1-phosphopentane  (cytosol)

18. S-Adenosyl-L-methionine:DNA (cytosine-5-)-methyltransferase (rxn06799), EC 2.1.1.37
   S-Adenosyl-L-methionine + DNA cytosine → S-Adenosyl-homocysteine + H+ + DNA 5-methylcytosine  (cytosol)

19. L-Methionine methanethiol-lyase (deaminating) (rxn00456), EC 4.4.1.11
   H2O + L-Methionine ⇌ NH3 + 2-Oxobutyrate + MTTL  (cytosol)

20. 2-keto-4-methylthiobutyrate transamination (rxn05108), EC 2.6.1.5, 2.6.1.57
   L-Glutamate + 4-methylthio 2-oxobutyrate ⇌ 2-Oxoglutarate + L-Methionine  (cytosol)

21. L-Cysteine:2-oxoglutarate aminotransferase (rxn00647), EC 2.6.1.3, 2.6.1.1
   2-Oxoglutarate + L-Cysteine ⇌ L-Glutamate + Mercaptopyruvate  (cytosol)

22. L-Cysteate:2-oxoglutarate aminotransferase (rxn01757), EC 2.6.1.1
   2-Oxoglutarate + L-Cysteate ⇌ L-Glutamate + 3-Sulfopyruvate  (cytosol)

23. 3-Sulfino-L-alanine:2-oxoglutarate aminotransferase (rxn01906), EC 2.6.1.1
   L-Glutamate + 3-Sulfinopyruvate → 2-Oxoglutarate + 3-Sulfinoalanine  (cytosol)

24. 3-Mercaptolactate:NAD+ oxidoreductase (rxn02228), EC 1.1.1.27
   NADH + H+ + Mercaptopyruvate → NAD + 3-Mercaptolactate  (cytosol)

25. 5-Methyltetrahydropteroyltri-L-glutamate:L-homocysteine (rxn03052), EC 2.1.1.14
   5-Methyltetrahydropteroyltri-L-glutamate + Homocysteine → L-Methionine + Tetrahydropteroyltri-L-glutamate  (cytosol)

26. O-Acetyl-L-homoserine acetate-lyase (adding methanethiol) (rxn00952), EC 2.5.1.49, 4.2.99.8, 4.2.99.10
   H2S + O-Acetyl-L-homoserine → Acetate + H+ + Homocysteine  (cytosol)

27. O-Succinyl-L-homoserine succinate-lyase (adding cysteine) (rxn05957), EC 2.5.1.48, 4.2.99.9, 2.5.1.-
   H2S + O-Succinyl-L-homoserine → Succinate + H+ + Homocysteine  (cytosol)

28. L-Cysteine:oxygen oxidoreductase (rxn00645), EC 1.13.11.20
   O2 + L-Cysteine → H+ + 3-Sulfinoalanine  (cytosol)

29. L-Serine hydro-lyase (deaminating) (rxn00426), EC 4.3.1.17
   L-Serine ⇌ H2O + Dehydroalanine  (cytosol)

30. Acetyl-CoA:L-homoserine O-acetyltransferase (rxn01303), EC 2.3.1.31
   Acetyl-CoA + L-Homoserine → CoA + O-Acetyl-L-homoserine  (cytosol)

31. Succinyl-CoA:L-homoserine O-succinyltransferase (rxn01304), EC 2.3.1.46
   Succinyl-CoA + L-Homoserine → CoA + O-Succinyl-L-homoserine  (cytosol)

32. O-Succinyl-L-homoserine succinate-lyase (adding cysteine) (rxn00740), EC 2.5.1.48, 4.2.99.9
   H2O + O-Succinyl-L-homoserine → NH3 + Succinate + H+ + 2-Oxobutyrate  (cytosol)